# Enzyme classification > EC_2 transferases > EC_2.6 transferase transferring nitrogenous group

Organism: Oryza sativa Japonica Group
Source: MapMan bin assignment (MapMan store resource 541)

Genes assigned to this bin (1):
- LOC9266500 (alanine aminotransferase 2)

Identifier: 50.2.6
Parent bin: Enzyme classification > EC_2 transferases
